Valine, leucine and isoleucine biosynthesis - Corallococcus exiguus
KEGG pathway cexi00290
Organism: Corallococcus exiguus (Prokaryotes > Bacteria > Myxococcota > Corallococcus)
Genes are placed on KEGG's reference pathway by orthology. The organism may not use every step.
Class: Metabolism > Amino acid metabolism

Reactions
- Pyruvate => (S)-2-Acetolactate. (S)-2-Acetolactate + CO2 <=> 2 Pyruvate (R00226, EC 2.2.1.6). Catalysed by acetolactate synthase I/II/III large subunit: ACN6A2_05630, ACN6A2_36635.
- 3-Methyl-2-oxobutanoic acid => L-Valine. L-Valine + 2-Oxoglutarate <=> 3-Methyl-2-oxobutanoic acid + L-Glutamate (R01214, EC 2.6.1.42). Catalysed by branched-chain amino acid aminotransferase: ACN6A2_33085.
- 2-Oxobutanoate => (S)-2-Aceto-2-hydroxybutanoate. Pyruvate + 2-Oxobutanoate <=> (S)-2-Aceto-2-hydroxybutanoate + CO2 (R08648, EC 2.2.1.6). Catalysed by acetolactate synthase I/II/III large subunit: ACN6A2_05630, ACN6A2_36635.
- (S)-3-Methyl-2-oxopentanoic acid => L-Isoleucine. L-Isoleucine + 2-Oxoglutarate <=> (S)-3-Methyl-2-oxopentanoic acid + L-Glutamate (R02199, EC 2.6.1.42). Catalysed by branched-chain amino acid aminotransferase: ACN6A2_33085.
- L-Threonine => 2-Oxobutanoate. L-Threonine <=> 2-Oxobutanoate + Ammonia (R00996, EC 4.3.1.19). Catalysed by threonine dehydratase: ACN6A2_26135; L-serine/L-threonine ammonia-lyase: ACN6A2_07920.
- L-Leucine <=> 4-Methyl-2-oxopentanoate. L-Leucine + 2-Oxoglutarate <=> 4-Methyl-2-oxopentanoate + L-Glutamate (R01090, EC 2.6.1.42). Catalysed by branched-chain amino acid aminotransferase: ACN6A2_33085.
